Aminoacyl-tRNA biosynthesis - Halopseudomonas maritima
KEGG pathway harr00970
Organism: Halopseudomonas maritima (Prokaryotes > Bacteria > other Gammaproteobacteria > Halopseudomonas)
The steps and any description are KEGG's general ones. This genome's genes are matched to them by orthology.
Class: Genetic Information Processing > Translation

[Reactions]
L-Asparaginyl-tRNA(Asn) => L-Aspartyl-tRNA(Asn). L-Asparaginyl-tRNA(Asn) + L-Glutamate + Orthophosphate + ADP <=> L-Aspartyl-tRNA(Asn) + L-Glutamine + ATP + H2O (R04212, EC 6.3.5.6). Catalysed by aspartyl-tRNA(Asn)/glutamyl-tRNA(Gln) amidotransferase subunit A: gatA (HV822_12370), HV822_13145; aspartyl-tRNA(Asn)/glutamyl-tRNA(Gln) amidotransferase subunit B: gatB (HV822_12365); aspartyl-tRNA(Asn)/glutamyl-tRNA(Gln) amidotransferase subunit C: gatC (HV822_12375).
Glutaminyl-tRNA => L-Glutamyl-tRNA(Gln). Glutaminyl-tRNA + L-Glutamate + Orthophosphate + ADP <=> L-Glutamyl-tRNA(Gln) + L-Glutamine + ATP + H2O (R03905, EC 6.3.5.7). Catalysed by aspartyl-tRNA(Asn)/glutamyl-tRNA(Gln) amidotransferase subunit A: gatA, HV822_13145; aspartyl-tRNA(Asn)/glutamyl-tRNA(Gln) amidotransferase subunit B: gatB; aspartyl-tRNA(Asn)/glutamyl-tRNA(Gln) amidotransferase subunit C: gatC.
L-Glutamate => L-Glutamyl-tRNA(Glu). tRNA(Glu) + L-Glutamate + ATP <=> L-Glutamyl-tRNA(Glu) + Diphosphate + AMP (R05578, EC 6.1.1.17). Catalysed by glutamyl-tRNA synthetase: gltX (HV822_00810).

[Other genes on the map]
HV822_00795: tRNA-Ala [K14218]
HV822_00805: tRNA-Ala [K14218]
HV822_06585: tRNA-Ala [K14218]
HV822_07190: tRNA-Ala [K14218]
HV822_11925: tRNA-Ala [K14218]
HV822_03015: tRNA-Arg [K14219]
HV822_03045: tRNA-Arg [K14219]
HV822_03050: tRNA-Arg [K14219]
HV822_09995: tRNA-Arg [K14219]
HV822_16855: tRNA-Arg [K14219]
HV822_01450: tRNA-Asn [K14220]
HV822_05530: tRNA-Asn [K14220]
HV822_03185: tRNA-Asp [K14221]
HV822_16950: tRNA-Asp [K14221]
HV822_18015: tRNA-Cys [K14222]
HV822_12180: tRNA-Gln [K14223]
HV822_00800: tRNA-Glu [K14224]
HV822_16695: tRNA-Glu [K14224]
HV822_16705: tRNA-Glu [K14224]
HV822_07125: tRNA-Gly [K14225]
HV822_15230: tRNA-Gly [K14225]
HV822_16700: tRNA-Gly [K14225]
HV822_16710: tRNA-Gly [K14225]
HV822_18020: tRNA-Gly [K14225]
HV822_16860: tRNA-His [K14226]
HV822_06590: tRNA-Ile [K14227]
HV822_07195: tRNA-Ile [K14227]
HV822_11920: tRNA-Ile [K14227]
HV822_05140: tRNA-Leu [K14228]
HV822_11585: tRNA-Leu [K14228]
HV822_13965: tRNA-Leu [K14228]
HV822_13970: tRNA-Leu [K14228]
HV822_16865: tRNA-Leu [K14228]
HV822_18010: tRNA-Leu [K14228]
HV822_03710: tRNA-Lys [K14229]
HV822_05520: tRNA-Lys [K14229]
HV822_04340: tRNA-Met [K14230]
HV822_11045: tRNA-Ile [K14230]
HV822_11590: tRNA-Met [K14230]
HV822_12025: tRNA-Met [K14230]
HV822_10555: tRNA-Phe [K14231]
HV822_01390: tRNA-Pro [K14232]
HV822_02405: tRNA-Pro [K14232]
HV822_05525: tRNA-Pro [K14232]
HV822_00150: tRNA-Ser [K14233]
HV822_03055: tRNA-Ser [K14233]
HV822_03655: tRNA-Ser [K14233]
HV822_04015: tRNA-Ser [K14233]
HV822_07120: tRNA-Thr [K14234]
HV822_10585: tRNA-Thr [K14234]
HV822_07110: tRNA-Trp [K14235]
HV822_07130: tRNA-Tyr [K14236]
HV822_01435: tRNA-Val [K14237]
HV822_03190: tRNA-Val [K14237]
HV822_03360: tRNA-Sec [K14238]
